# Protein modification > glycosylation > O-linked glycosylation > serine/threonine O-linked glycosylation > N-acetylglucosamine transferase (SEC)

Organism: Triticum turgidum
Source: MapMan bin assignment (PLAZA 5.0)

Genes assigned to this bin (2):
- TRITD2Av1G162450
- TRITD2Bv1G136700

Identifier: 18.1.2.2.2
Parent bin: Protein modification > glycosylation > O-linked glycosylation > serine/threonine O-linked glycosylation
